Protein lipoylation via endogenous pathway in Mycobacterium paraffinicum

Class: Protein modification. Proteins placed by automatic annotation (unreviewed entries).

Sub-pathway: protein N(6)-(lipoyl)lysine from octanoyl-[acyl-carrier-protein]
Step 1 of 2: lipoyl(octanoyl) transferase (EC 2.3.1.181). Genes: lipB (BRW65_13725, A0A1Q4HUF9)
  octanoyl-[ACP] + L-lysyl-[protein] = N(6)-octanoyl-L-lysyl-[protein] + holo-[ACP] + H(+) [RHEA:17665]
Step 2 of 2: lipoyl synthase (EC 2.8.1.8). Genes: lipA (BRW65_13720, A0A1Q4HUI2)
  [[Fe-S] cluster scaffold protein carrying a second [4Fe-4S](2+) cluster] + N(6)-octanoyl-L-lysyl-[protein] + 2 oxidized [2Fe-2S]-[ferredoxin] + 2 S-adenosyl-L-methionine + 4 H(+) = [[Fe-S] cluster scaffold protein] + N(6)-[(R)-dihydrolipoyl]-L-lysyl-[protein] + 4 Fe(3+) + 2 hydrogen sulfide + 2 5'-deoxyadenosine + 2 L-methionine + 2 reduced [2Fe-2S]-[ferredoxin] [RHEA:16585]
